Secondary metabolism > terpenoids > methylerythritol phosphate (MEP) pathway > 1-deoxy-d-xylulose 5-phosphate import > D-xylulose kinase
Anthoceros agrestis, MapMan bin assignment (PLAZA 5.0)

Identifier: 9.1.2.1.1
Parent bin: Secondary metabolism > terpenoids > methylerythritol phosphate (MEP) pathway > 1-deoxy-d-xylulose 5-phosphate import

Genes assigned to this bin (1):
- AagrBONN_evm.TU.Sc2ySwM_228.1076
